L-phenylalanine degradation in Robertkochia marina

Class: Amino-acid degradation. Proteins placed by automatic annotation (unreviewed entries).

Other members. Genes: fahA (E7Z59_10055, A0A4S3M0N6)
